Organism: Elaeis guineensis
Source: MapMan bin assignment (PLAZA 5.0)

Genes assigned to this bin (2):
- p5.00_sc00097_p0037
- p5.00_sc00353_p0006

MapMan bin: Lipid metabolism > phytosterol biosynthesis > phytosterol C4-demethylation complex > methylsterol monooxygenase component SMO1
Identifier: 5.5.2.1
Parent bin: Lipid metabolism > phytosterol biosynthesis > phytosterol C4-demethylation complex
